Carbohydrate-active enzymes of one genome, by CAZy family (locus or protein name [GenBank protein]).
Glycoside Hydrolases (GH) in 54 proteins; GlycosylTransferases (GT) in 45 proteins; Carbohydrate Esterases (CE) in 3 proteins; Carbohydrate-Binding Modules (CBM) in 12 proteins

GH1
  HFT84_22825 [QQH70913.1]
  HFT84_18650 (BglA) [QQH70127.1]
GH2
  HFT84_19070 (UidA) [QQH70208.1]
GH3
  HFT84_14735 (BglX) [QQH69405.1]
  HFT84_09565 (NagZ) [QQH68466.1]
GH4
  HFT84_10170 [QQH68574.1]
  HFT84_02145 (MelA) [QQH67116.1]
GH8
  HFT84_21875 (BcsZ) [QQH70736.1]
GH13
  HFT84_11410 (TreY) [QQH68807.1]
  HFT84_22110 [QQH70779.1]
  HFT84_13580 (AmyA) [QQH69205.1]
  HFT84_02965 (TreC) [QQH67267.1]
GH18
  HFT84_10010 (fragment) [QQH68542.1]
GH18+CBM5
  HFT84_03870 [QQH67427.1]
GH19
  HFT84_13120 (fragment) [QQH69118.1]
GH19+CBM73
  HFT84_04960 [QQH67631.1]
GH23
  HFT84_12735 (EmtA) [QQH69051.1]
  HFT84_18955 (MltC) [QQH70187.1]
  HFT84_03690 (SltY) [QQH67392.1]
  HFT84_16665 (MltF) [QQH69762.1]
  HFT84_17790 (IagB) [QQH69965.1]
GH23+CBM50+CBM50
  HFT84_05095 (MltD) [QQH67652.1]
GH24
  HFT84_19780 [QQH70343.1]
  HFT84_17130 [QQH69842.1]
  HFT84_21815 (fragment) [QQH70725.1]
GH30
  HFT84_02840 (SrfJ) [QQH67242.1]
GH31
  HFT84_22645 (YicI) [QQH70883.1]
  HFT84_03990 [QQH67450.1]
  HFT84_00685 [QQH66860.1]
GH33
  HFT84_09800 [QQH68507.1]
GH37
  HFT84_21805 (TreF) [QQH70723.1]
  HFT84_12720 [QQH71110.1]
GH43
  HFT84_04535 [QQH67549.1]
GH73
  HFT84_22105 [QQH70778.1]
  HFT84_09410 (FlgJ) [QQH68435.1]
GH77
  HFT84_21425 (MalQ) [QQH70651.1]
GH102
  HFT84_18345 (MltA) [QQH70071.1]
GH103
  HFT84_17565 (MltB) [QQH69920.1]
GH104
  HFT84_00995 [QQH66919.1]
  HFT84_06625 [QQH67933.1]
GH105
  HFT84_13325 [QQH69159.1]
GH108
  HFT84_03860 [QQH67425.1]
  HFT84_09735 [QQH68498.1]
GH127
  HFT84_22185 [QQH70794.1]
GH186
  HFT84_09250 (MdoG) [QQH71082.1]
  HFT84_11745 [QQH68869.1]
GHnc
  HFT84_22960 [QQH70939.1]
  HFT84_23885 [QQH71286.1]
  HFT84_09515 (YceG) [QQH68456.1]
GT1
  HFT84_17275 (IroB) [QQH69870.1]
GT2
  HFT84_15290 (ArnC) [QQH69509.1]
  HFT84_14455 (WcaE) [QQH69352.1]
  HFT84_07515 [QQH68094.1]
  HFT84_21885 (BcsA) [QQH70738.1]
  HFT84_07535 [QQH68098.1]
  HFT84_22325 [QQH70822.1]
  HFT84_14350 [QQH69332.1]
  HFT84_09255 (MdoH) [QQH68405.1]
  HFT84_14475 (WcaA) [QQH69356.1]
GT4
  HFT84_14465 (WcaC) [QQH69354.1]
  HFT84_14430 (WcaI) [QQH69347.1]
  HFT84_07520 [QQH68095.1]
  HFT84_22360 [QQH70829.1]
  HFT84_22385 (WaaB) [QQH71177.1]
  HFT84_22400 [QQH70836.1]
  HFT84_14400 (WcaL) [QQH69341.1]
  HFT84_14355 [QQH69333.1]
GT5
  HFT84_21465 (GlgA) [QQH70659.1]
GT8
  HFT84_22375 (RfaJ) [QQH70832.1]
  HFT84_22380 (WaaO) [QQH70833.1]
GT9
  HFT84_22405 (RfaQ) [QQH70837.1]
  HFT84_22350 (RfaC) [QQH70827.1]
  HFT84_22345 (RfaF) [QQH70826.1]
GT19
  HFT84_04940 (LpxB) [QQH67627.1]
GT20
  HFT84_13410 (OtsA) [QQH69175.1]
GT26
  HFT84_00280 (RffM) [QQH66793.1]
GT28
  HFT84_04430 (MurG) [QQH67529.1]
GT30
  HFT84_22410 (WaaA) [QQH70838.1]
GT35
  HFT84_21430 (MalP) [QQH70652.1]
  HFT84_21460 (GlgP) [QQH70658.1]
GT51
  HFT84_20495 (MtgA) [QQH70474.1]
  HFT84_16480 (PbpC) [QQH69725.1]
  HFT84_21325 (MrcA) [QQH70631.1]
  HFT84_04775 (MrcB) [QQH67595.1]
GT52
  HFT84_22390 [QQH70834.1]
GT56
  HFT84_00270 [QQH66791.1]
GT73
  HFT84_22365 (WaaZ) [QQH70830.1]
GT83
  HFT84_15305 (ArnT) [QQH69512.1]
GT119
  HFT84_04425 (FtsW) [QQH67528.1]
  HFT84_07090 (MrdB) [QQH68022.1]
GT120
  HFT84_00275 (WzyE) [QQH66792.1]
GT121
  HFT84_22355 (RfaL) [QQH70828.1]
GTnc
  HFT84_07540 [QQH68099.1]
  HFT84_01535 [QQH67011.1]
CE8
  HFT84_07830 [QQH68145.1]
CE9
  HFT84_07310 (NagA) [QQH68056.1]
CE11
  HFT84_04460 (LpxC) [QQH67535.1]
CBM34+GH13
  HFT84_05785 (MalZ) [QQH67773.1]
CBM48+GH13
  HFT84_11405 (GlgX) [QQH68806.1]
  HFT84_21480 (GlgB) [QQH70662.1]
  HFT84_11415 (TreZ) [QQH68808.1]
  HFT84_21475 (GlgX) [QQH70661.1]
CBM50
  HFT84_13220 (MepM) [QQH69138.1]
  HFT84_18585 [QQH70114.1]
  HFT84_17375 (LysM) [QQH69889.1]
  HFT84_18020 (NlpD) [QQH70007.1]

The entry described above is Salmonella enterica subsp. enterica serovar Muenster CVM 34526.